Butanoate metabolism in Burkholderia cenocepacia J2315

Class: Lipid metabolism. Proteins placed by automatic annotation (unreviewed entries).

Member: hydroxybutyrate-dimer hydrolase (EC 3.1.1.22). Genes: BCAL3165 (B4ECV6)
  (3R)-hydroxybutanoate dimer + H2O = 2 (R)-3-hydroxybutanoate + H(+) [RHEA:10172]
